MapMan bin: Protein homeostasis > ubiquitin-proteasome system > ubiquitin-fold protein conjugation > ubiquitin conjugation (ubiquitylation) > ubiquitin-ligase E3 activities > RING-domain E3 ligase activities > RING-H2-class ligase activities > ubiquitin protein ligase (RFI2)
Species: Lotus japonicus
Database: MapMan bin assignment (PLAZA 5.0)
Identifier: 19.2.2.1.4.3.3.6
Parent bin: Protein homeostasis > ubiquitin-proteasome system > ubiquitin-fold protein conjugation > ubiquitin conjugation (ubiquitylation) > ubiquitin-ligase E3 activities > RING-domain E3 ligase activities > RING-H2-class ligase activities

Genes assigned to this bin (2):
- Lj1g0010414
- Lj5g0002371
